RNA degradation - Candidatus Protochlamydia amoebophila
KEGG pathway pcu03018
Organism: Candidatus Protochlamydia amoebophila (Prokaryotes > Bacteria > Chlamydiota > Protochlamydia)
Genes are placed on KEGG's reference pathway by orthology. The organism may not use every step.
Class: Genetic Information Processing > Folding, sorting and degradation

[Genes]
- PC_RS00705: unnamed protein product [K01689; EC 4.2.1.11]
- PC_RS03080: unnamed protein product [K00962; EC 2.7.7.8]
- PC_RS05050: unnamed protein product [K12573; EC 3.1.13.1]
- PC_RS06105: unnamed protein product [K05592; EC 5.6.2.7]
- PC_RS07470: unnamed protein product [K05592; EC 5.6.2.7]
- PC_RS01070: unnamed protein product [K03628]
- PC_RS05085: unnamed protein product [K18682; EC 3.1.-.-]
- PC_RS07185: unnamed protein product [K04043]
- PC_RS00150: unnamed protein product [K04077; EC 5.6.1.7]
- PC_RS05685: unnamed protein product [K04077; EC 5.6.1.7]
- PC_RS06075: unnamed protein product [K04077; EC 5.6.1.7]
- PC_RS06290: unnamed protein product [K00970; EC 2.7.7.19]
- PC_RS00690: unnamed protein product [K00974; EC 2.7.7.72, 3.1.3.-, 3.1.4.-]
